# Pentose phosphate pathway - Thermococcus guaymasensis
KEGG pathway tgy00030
Organism: Thermococcus guaymasensis (Prokaryotes > Archaea > Methanobacteriota > Thermococcus)
Genes are placed on KEGG's reference pathway by orthology. The organism may not use every step.
Class: Metabolism > Carbohydrate metabolism

Pentose phosphate pathway, archaea, fructose-6P => ribose-5P (module M00580, complete in this genome):
Step 1: D-Fructose 6-phosphate <=> D-arabino-Hex-3-ulose 6-phosphate. D-arabino-Hex-3-ulose 6-phosphate <=> D-Fructose 6-phosphate (R05339, EC 5.3.1.27). Catalysed by 3-hexulose-6-phosphate synthase / 6-phospho-3-hexuloisomerase: X802_02210.
Step 2: D-arabino-Hex-3-ulose 6-phosphate <=> D-Ribulose 5-phosphate. D-Ribulose 5-phosphate + Formaldehyde <=> D-arabino-Hex-3-ulose 6-phosphate (R05338, EC 4.1.2.43). Catalysed by 3-hexulose-6-phosphate synthase / 6-phospho-3-hexuloisomerase: X802_02210.
Step 3: D-Ribulose 5-phosphate <=> D-Ribose 5-phosphate. D-Ribose 5-phosphate <=> D-Ribulose 5-phosphate (R01056, EC 5.3.1.6). Catalysed by ribose 5-phosphate isomerase A: X802_02290.

Further reactions:
  D-Fructose 6-phosphate <=> alpha-D-Glucose 6-phosphate. alpha-D-Glucose 6-phosphate <=> D-Fructose 6-phosphate (R13199, EC 5.3.1.9). Catalysed by glucose-6-phosphate isomerase, archaeal: X802_08935.
  alpha-D-Glucose 6-phosphate <=> beta-D-Glucose 6-phosphate (R02739, EC 5.3.1.9). Catalysed by glucose-6-phosphate isomerase, archaeal: X802_08935.
  D-Fructose 1,6-bisphosphate <=> D-Glyceraldehyde 3-phosphate. D-Fructose 1,6-bisphosphate <=> Glycerone phosphate + D-Glyceraldehyde 3-phosphate (R01068, EC 4.1.2.13). Catalysed by fructose 1,6-bisphosphate aldolase/phosphatase: X802_04460; fructose-bisphosphate aldolase, class I: X802_01700.
  D-Ribose 5-phosphate <=> 5-Phospho-alpha-D-ribose 1-diphosphate. ATP + D-Ribose 5-phosphate <=> AMP + 5-Phospho-alpha-D-ribose 1-diphosphate (R01049, EC 2.7.6.1). Catalysed by ribose-phosphate pyrophosphokinase: X802_05365.
  D-Glyceraldehyde => D-Glycerate. D-Glyceraldehyde + H2O + Oxidized ferredoxin <=> D-Glycerate + H+ + Reduced ferredoxin (R08571, EC 1.2.7.5). Catalysed by aldehyde:ferredoxin oxidoreductase: X802_01580, X802_01885.
  D-Fructose 1,6-bisphosphate => D-Fructose 6-phosphate. D-Fructose 1,6-bisphosphate + H2O <=> D-Fructose 6-phosphate + Orthophosphate (R00762, EC 3.1.3.11). Catalysed by fructose 1,6-bisphosphate aldolase/phosphatase: X802_04460.
  D-Fructose 6-phosphate => D-Fructose 1,6-bisphosphate. ADP + D-Fructose 6-phosphate <=> AMP + D-Fructose 1,6-bisphosphate (R05805, EC 2.7.1.146). Catalysed by ADP-dependent phosphofructokinase/glucokinase: X802_00245, X802_07910.
  alpha-D-Glucose 6-phosphate <=> beta-D-Fructose 6-phosphate (R02740, EC 5.3.1.9). Catalysed by glucose-6-phosphate isomerase, archaeal: X802_08935.
  D-Glycerate => 2-Phospho-D-glycerate. D-Glycerate + ATP <=> 2-Phospho-D-glycerate + ADP (R08572, EC 2.7.1.165). Catalysed by glycerate 2-kinase: X802_04405.
  alpha-D-Ribose 1-phosphate <=> D-Ribose 5-phosphate (R01057, EC 5.4.2.2, 5.4.2.7). Catalysed by phosphomannomutase / phosphoglucomutase: X802_07900; phosphopentomutase: X802_07190.
  2-Deoxy-D-ribose 1-phosphate <=> 2-Deoxy-D-ribose 5-phosphate (R02749, EC 5.4.2.7). Catalysed by phosphopentomutase: X802_07190.
  2-Deoxy-D-ribose 5-phosphate <=> D-Glyceraldehyde 3-phosphate. 2-Deoxy-D-ribose 5-phosphate <=> D-Glyceraldehyde 3-phosphate + Acetaldehyde (R01066, EC 4.1.2.4). Catalysed by deoxyribose-phosphate aldolase: X802_04830.
  D-Ribose 1,5-bisphosphate <=> D-Ribulose 1,5-bisphosphate (R10555, EC 5.3.1.29). Catalysed by ribose 1,5-bisphosphate isomerase: X802_01085.
  alpha-D-Ribose 1-phosphate => D-Ribose 1,5-bisphosphate. ADP + alpha-D-Ribose 1-phosphate <=> AMP + D-Ribose 1,5-bisphosphate (R11535, EC 2.7.1.212). Catalysed by alpha-D-ribose-1-phosphate 5-kinase (ADP): X802_04655.

Modules complete in this genome:
  PRPP biosynthesis, ribose-5P => PRPP (M00005)
  Pentose phosphate pathway, archaea, fructose-6P => ribose-5P (M00580)
  Pentose bisphosphate pathway (nucleoside degradation), archaea, nucleoside/NMP => 3-PGA/glycerone phosphate (M00968)
